Organism: Avicennia marina
Source: MapMan bin assignment (PLAZA 5.0)

Genes assigned to this bin (4):
MSTRG.5213, MSTRG.27855, MSTRG.15077, MSTRG.21710

MapMan bin: Coenzyme metabolism > iron-sulfur cluster assembly machinery > plastidial SUF system > transfer phase > scaffold protein (NFU1/2/3)
Identifier: 7.11.1.2.2
Parent bin: Coenzyme metabolism > iron-sulfur cluster assembly machinery > plastidial SUF system > transfer phase
